A KEGG organism pathway
Organism: Stratiformator vulcanicus (Prokaryotes > Bacteria > Planctomycetota > Stratiformator)
Projected from a reference pathway through KEGG orthologs, so not all of it need apply to this organism.
Only part of this genome's gene assignments is listed here.

## Reaction sequence 1
Step 1: D-Fructose 6-phosphate => D-Mannose 6-phosphate. D-Mannose 6-phosphate <=> D-Fructose 6-phosphate (R00772, EC 5.3.1.8). Catalysed by mannose-6-phosphate isomerase: gmuF (Pan189_37310).
Step 2: D-Mannose 6-phosphate <=> D-Mannose 1-phosphate (R01818, EC 5.4.2.8). Catalysed by phosphomannomutase: glmM (Pan189_26330).
Step 3: D-Mannose 1-phosphate <=> GDP-mannose. GTP + D-Mannose 1-phosphate <=> Diphosphate + GDP-mannose (R00885, EC 2.7.7.13). Catalysed by mannose-1-phosphate guanylyltransferase: manC (Pan189_33300).
Step 4: GDP-mannose => GDP-4-dehydro-6-deoxy-D-mannose. GDP-mannose <=> GDP-4-dehydro-6-deoxy-D-mannose + H2O (R00888, EC 4.2.1.47). Catalysed by GDPmannose 4,6-dehydratase: gmd_1 (Pan189_07310), gmd_2 (Pan189_10970).
Step 5: GDP-4-dehydro-6-deoxy-D-mannose => GDP-4-amino-4,6-dideoxy-alpha-D-mannose. GDP-4-amino-4,6-dideoxy-alpha-D-mannose + 2-Oxoglutarate <=> GDP-4-dehydro-6-deoxy-D-mannose + L-Glutamate (R10460, EC 2.6.1.102). Catalysed by perosamine synthetase: epsN (Pan189_03410).

## Reaction sequence 2 (genes listed for only part of it)
Step 1: D-Ribulose 5-phosphate <=> D-Arabinose 5-phosphate. D-Arabinose 5-phosphate <=> D-Ribulose 5-phosphate (R01530, EC 5.3.1.13). Catalysed by arabinose-5-phosphate isomerase: kdsD (Pan189_10420).
Step 2: D-Arabinose 5-phosphate => 3-Deoxy-D-manno-octulosonate 8-phosphate. 3-Deoxy-D-manno-octulosonate 8-phosphate + Orthophosphate <=> Phosphoenolpyruvate + D-Arabinose 5-phosphate + H2O (R03254, EC 2.5.1.55). Catalysed by 2-dehydro-3-deoxyphosphooctonate aldolase (KDO 8-P synthase): kdsA (Pan189_01560).
Step 3: 3-Deoxy-D-manno-octulosonate 8-phosphate => 3-Deoxy-D-manno-octulosonate. Reaction R03350.
Step 4: 3-Deoxy-D-manno-octulosonate => CMP-3-deoxy-D-manno-octulosonate. CTP + 3-Deoxy-D-manno-octulosonate <=> Diphosphate + CMP-3-deoxy-D-manno-octulosonate (R03351, EC 2.7.7.38). Catalysed by 3-deoxy-manno-octulosonate cytidylyltransferase (CMP-KDO synthetase): kpsU (Pan189_20070).

## Reaction sequence 3 (genes listed for only part of it)
Step 1: Sedoheptulose 7-phosphate <=> D-glycero-beta-D-manno-Heptose 7-phosphate (R05645, EC 5.3.1.28). Catalysed by D-sedoheptulose 7-phosphate isomerase: gmhA1 (Pan189_36390).
Step 2: D-glycero-beta-D-manno-Heptose 7-phosphate => D-glycero-beta-D-manno-Heptose 1,7-bisphosphate. ATP + D-glycero-beta-D-manno-Heptose 7-phosphate <=> ADP + D-glycero-beta-D-manno-Heptose 1,7-bisphosphate (R05646, EC 2.7.1.167). Catalysed by D-beta-D-heptose 7-phosphate kinase / D-beta-D-heptose 1-phosphate adenosyltransferase: hldE (Pan189_05210).
Step 3: D-glycero-beta-D-manno-Heptose 1,7-bisphosphate => D-glycero-beta-D-manno-Heptose 1-phosphate. Reaction R05647.
Step 4: D-glycero-beta-D-manno-Heptose 1-phosphate => ADP-D-glycero-beta-D-manno-heptose. ATP + D-glycero-beta-D-manno-Heptose 1-phosphate <=> Diphosphate + ADP-D-glycero-beta-D-manno-heptose (R05644, EC 2.7.7.70). Catalysed by D-beta-D-heptose 7-phosphate kinase / D-beta-D-heptose 1-phosphate adenosyltransferase: hldE.
Step 5: ADP-D-glycero-beta-D-manno-heptose => ADP-L-glycero-beta-D-manno-heptose. Reaction R05176.

## Reaction sequence 4 (genes listed for only part of it)
Step 1: D-Glucose 1-phosphate <=> CDP-glucose. CTP + D-Glucose 1-phosphate <=> Diphosphate + CDP-glucose (R00956, EC 2.7.7.33). Catalysed by glucose-1-phosphate cytidylyltransferase: rfbF (Pan189_02610).
Step 2: CDP-glucose => CDP-4-dehydro-6-deoxy-D-glucose. CDP-glucose <=> CDP-4-dehydro-6-deoxy-D-glucose + H2O (R02426, EC 4.2.1.45). Catalysed by CDP-glucose 4,6-dehydratase: rfbG (Pan189_02570).
Step 3: CDP-4-dehydro-6-deoxy-D-glucose => CDP-4-dehydro-3,6-dideoxy-D-glucose. Reaction R03391 or R03392.
Step 4: CDP-4-dehydro-3,6-dideoxy-D-glucose => CDP-abequose. Reaction R08711.

## Further reactions
* UDP-glucose => UDP-glucuronate. UDP-glucose + H2O + 2 NAD+ <=> UDP-glucuronate + 2 NADH + 2 H+ (R00286, EC 1.1.1.22). Catalysed by UDPglucose 6-dehydrogenase: tuaD (Pan189_24340).
* UDP-N-acetyl-alpha-D-glucosamine => UDP-N-acetyl-2-amino-2-deoxy-D-glucuronate. UDP-N-acetyl-alpha-D-glucosamine + 2 NAD+ + H2O <=> UDP-N-acetyl-2-amino-2-deoxy-D-glucuronate + 2 NADH + 2 H+ (R00421, EC 1.1.1.136). Catalysed by UDP-N-acetyl-D-glucosamine dehydrogenase: wbpA (Pan189_34900).
* UDP-N-acetyl-2-amino-2-deoxy-D-glucuronate => UDP-2-acetamido-2-deoxy-alpha-D-ribo-hex-3-uluronate. UDP-N-acetyl-2-amino-2-deoxy-D-glucuronate + NAD+ <=> UDP-2-acetamido-2-deoxy-alpha-D-ribo-hex-3-uluronate + NADH + H+ (R10140, EC 1.1.1.335). Catalysed by UDP-N-acetyl-2-amino-2-deoxyglucuronate dehydrogenase: afr_2 (Pan189_28170).
* dTDP-4-dehydro-beta-L-rhamnose => dTDP-L-rhamnose. dTDP-L-rhamnose + NADP+ <=> dTDP-4-dehydro-beta-L-rhamnose + NADPH + H+ (R02777, EC 1.1.1.133). Catalysed by dTDP-4-dehydrorhamnose reductase: Pan189_13020.
* Sedoheptulose 7-phosphate <=> D-glycero-alpha-D-manno-Heptose 7-phosphate (R09769, EC 5.3.1.28). Catalysed by D-sedoheptulose 7-phosphate isomerase: gmhA1.
* GDP-4-dehydro-6-deoxy-D-mannose => GDP-L-fucose. GDP-L-fucose + NADP+ <=> GDP-4-dehydro-6-deoxy-D-mannose + NADPH + H+ (R05692, EC 1.1.1.271). Catalysed by GDP-L-fucose synthase: fcl_1 (Pan189_03470), fcl_2 (Pan189_42990).
* N-Acetyl-alpha-D-glucosamine 1-phosphate => UDP-N-acetyl-alpha-D-glucosamine. UTP + N-Acetyl-alpha-D-glucosamine 1-phosphate <=> Diphosphate + UDP-N-acetyl-alpha-D-glucosamine (R00416, EC 2.7.7.23). Catalysed by UDP-N-acetylglucosamine/UDP-N-acetylgalactosamine diphosphorylase: Pan189_13200; UDP-N-acetylglucosamine pyrophosphorylase: glmU (Pan189_14290).

The pathway described above: O-Antigen nucleotide sugar biosynthesis - Stratiformator vulcanicus
KEGG pathway svp00541
Class: Metabolism > Glycan biosynthesis and metabolism

## Modules complete in this genome
* GDP-L-Fuc biosynthesis, GDP-Man => GDP-L-Fuc (M01016)
* GDP-D-Rha4N biosynthesis, Fru-6P => GDP-D-Rha4N (M01006)
